A KEGG organism pathway
Organism: Erythrobacter neustonensis (Prokaryotes > Bacteria > Alphaproteobacteria > Erythrobacter)
Derived from the reference map by orthology, which does not show that the pathway is active here.

## Reactions
Cyclohexane-1-carboxylate => trans-4-Hydroxycyclohexanecarboxylate. Cyclohexane-1-carboxylate + 2 Reduced ferredoxin + Oxygen + 2 H+ <=> trans-4-Hydroxycyclohexanecarboxylate + 2 Oxidized ferredoxin + H2O (R13327, EC 1.14.15.40). Catalysed by 3-phenylpropionate/trans-cinnamate dioxygenase ferredoxin reductase component: A9D12_04810; ferredoxin, 2Fe-2S: A9D12_08835.
3-Oxoadipyl-CoA => Succinyl-CoA + Acetyl-CoA. Succinyl-CoA + Acetyl-CoA <=> CoA + 3-Oxoadipyl-CoA (R00829, EC 2.3.1.16). Catalysed by acetyl-CoA acyltransferase: A9D12_05340, A9D12_08575.
Pimeloyl-CoA => 6-Carboxyhex-2-enoyl-CoA. Pimeloyl-CoA + NAD+ <=> 6-Carboxyhex-2-enoyl-CoA + NADH + H+ (R05311, EC 1.3.1.62). Catalysed by pimeloyl-CoA dehydrogenase large subunit: A9D12_08345; pimeloyl-CoA dehydrogenase small subunit: A9D12_08350.
3-Oxopimeloyl-CoA => Glutaryl-CoA. 3-Oxopimeloyl-CoA + CoA <=> Glutaryl-CoA + Acetyl-CoA (R05586, EC 2.3.1.16). Catalysed by acetyl-CoA acyltransferase: A9D12_05340, A9D12_08575.
Crotonoyl-CoA => (S)-3-Hydroxybutanoyl-CoA. (S)-3-Hydroxybutanoyl-CoA <=> Crotonoyl-CoA + H2O (R03026, EC 4.2.1.17). Catalysed by enoyl-CoA hydratase: A9D12_02895.
(S)-3-Hydroxybutanoyl-CoA => Acetoacetyl-CoA. (S)-3-Hydroxybutanoyl-CoA + NADP+ <=> Acetoacetyl-CoA + NADPH + H+ (R01976, EC 1.1.1.157). Catalysed by 3-hydroxybutyryl-CoA dehydrogenase: A9D12_03880.
Acetoacetyl-CoA => Acetyl-CoA. 2 Acetyl-CoA <=> CoA + Acetoacetyl-CoA (R00238, EC 2.3.1.16, 2.3.1.9). Catalysed by acetyl-CoA C-acetyltransferase: A9D12_05340, A9D12_08575, A9D12_05435, A9D12_06710, A9D12_06715, A9D12_12690.

The pathway described above: Benzoate degradation - Erythrobacter neustonensis
KEGG pathway pns00362
Class: Metabolism > Xenobiotics biodegradation and metabolism
